Target: A6J0K7
Organism: Rattus norvegicus (translated from human by orthology)
Identifier: A6J0K7

Regulation collected from pathway and interaction resources:
Binding partners, no direction known: A6I3C2 [HINT, IntAct, Lit-BM-17; PMID 27499296, 33961781, 21988832, 27667664]